Organism: Variovorax gossypii. Proteins placed by automatic annotation (unreviewed entries).

Sub-pathway: thiamine phosphate from 4-amino-2-methyl-5-diphosphomethylpyrimidine and 4-methyl-5-(2-phosphoethyl)-thiazole
Step 1 of 1: thiamine phosphate synthase (EC 2.5.1.3). Genes: thiE (EJP69_04370, A0A431TSH8)
  2-[(2R,5Z)-2-carboxy-4-methylthiazol-5(2H)-ylidene]ethyl phosphate + 4-amino-2-methyl-5-(diphosphooxymethyl)pyrimidine + 2 H(+) = thiamine phosphate + CO2 + diphosphate [RHEA:47844]
  2-(2-carboxy-4-methylthiazol-5-yl)ethyl phosphate + 4-amino-2-methyl-5-(diphosphooxymethyl)pyrimidine + 2 H(+) = thiamine phosphate + CO2 + diphosphate [RHEA:47848]
  4-methyl-5-(2-phosphooxyethyl)-thiazole + 4-amino-2-methyl-5-(diphosphooxymethyl)pyrimidine + H(+) = thiamine phosphate + diphosphate [RHEA:22328]

Sub-pathway: thiamine diphosphate from thiamine phosphate
Step 1 of 1: thiamine-phosphate kinase (EC 2.7.4.16). Genes: thiL (EJP69_26575, A0A431TDG9)
  thiamine phosphate + ATP = thiamine diphosphate + ADP [RHEA:15913]

Not placed at a step:
Member: phosphomethylpyrimidine synthase (EC 4.1.99.17). Genes: thiC (EJP69_23025, A0A3S0GYI9)
  5-amino-1-(5-phospho-beta-D-ribosyl)imidazole + S-adenosyl-L-methionine = 4-amino-2-methyl-5-(phosphooxymethyl)pyrimidine + CO + 5'-deoxyadenosine + formate + L-methionine + 3 H(+) [RHEA:24840]
Member: thiazole synthase (EC 2.8.1.10). Genes: thiG (EJP69_04365, A0A431TS29)
  [ThiS sulfur-carrier protein]-C-terminal-Gly-aminoethanethioate + 2-iminoacetate + 1-deoxy-D-xylulose 5-phosphate = [ThiS sulfur-carrier protein]-C-terminal Gly-Gly + 2-[(2R,5Z)-2-carboxy-4-methylthiazol-5(2H)-ylidene]ethyl phosphate + 2 H2O + H(+) [RHEA:26297]
Other members. Genes: EJP69_15150 (A0A3S0GV62), thiD (EJP69_04350, A0A3S0H0F9)

Pathway: thiamine diphosphate biosynthesis (cofactor biosynthesis) in Variovorax gossypii.
